XMP biosynthesis via de novo pathway in Phaeovulum veldkampii DSM 11550

Class: Purine metabolism. Proteins placed by automatic annotation (unreviewed entries).

Sub-pathway: XMP from IMP
Step 1 of 1: IMP dehydrogenase (EC 1.1.1.205). Genes: guaB (C5F46_02100, A0A2T4JM31)
  IMP + NAD(+) + H2O = XMP + NADH + H(+) [RHEA:11708]
